# Steroid degradation - Mycolicibacterium rhodesiae
KEGG pathway mrh00984
Organism: Mycolicibacterium rhodesiae (Prokaryotes > Bacteria > Actinomycetota > Mycolicibacterium)
The steps and any description are KEGG's general ones. This genome's genes are matched to them by orthology.
Class: Metabolism > Xenobiotics biodegradation and metabolism

## Reactions
Cholesterol => Cholest-4-en-3-one. Cholesterol + Oxygen <=> Cholest-4-en-3-one + Hydrogen peroxide (R01459, EC 1.1.3.6). Catalysed by cholesterol oxidase: MycrhN_0566.
Cholest-4-en-3-one => Delta4-Dafachronic acid. Cholest-4-en-3-one + 6 Reduced ferredoxin + 6 H+ + 3 Oxygen <=> Delta4-Dafachronic acid + 6 Oxidized ferredoxin + 4 H2O (R11357, EC 1.14.15.29). Catalysed by cholest-4-en-3-one 26-monooxygenase: MycrhN_0940, MycrhN_2286, MycrhN_2423, MycrhN_4947.
Androstenedione => Androsta-1,4-diene-3,17-dione. Androstenedione + Acceptor <=> Androsta-1,4-diene-3,17-dione + Reduced acceptor (R09884, EC 1.3.99.4). Catalysed by 3-oxosteroid 1-dehydrogenase: MycrhN_2293, MycrhN_3920, MycrhN_4239, MycrhN_4735, MycrhN_6267.
Androsta-1,4-diene-3,17-dione => 9alpha-Hydroxyandrosta-1,4-diene-3,17-dione. Androsta-1,4-diene-3,17-dione + 2 Reduced ferredoxin + 2 H+ + Oxygen <=> 9alpha-Hydroxyandrosta-1,4-diene-3,17-dione + 2 Oxidized ferredoxin + H2O (R09860, EC 1.14.15.30). Catalysed by 3-ketosteroid 9alpha-monooxygenase subunit A: MycrhN_2306, MycrhN_3476, MycrhN_4240; 3-ketosteroid 9alpha-monooxygenase subunit B: MycrhN_2242.
3-Hydroxy-9,10-secoandrosta-1,3,5(10)-triene-9,17-dione => 3,4-Dihydroxy-9,10-secoandrosta-1,3,5(10)-triene-9,17-dione. 3-Hydroxy-9,10-secoandrosta-1,3,5(10)-triene-9,17-dione + Reduced FMN + Oxygen <=> 3,4-Dihydroxy-9,10-secoandrosta-1,3,5(10)-triene-9,17-dione + FMN + H2O (R09819, EC 1.14.14.12). Catalysed by 3-hydroxy-9,10-secoandrosta-1,3,5(10)-triene-9,17-dione monooxygenase: MycrhN_0231, MycrhN_2243, MycrhN_4260; 3-hydroxy-9,10-secoandrosta-1,3,5(10)-triene-9,17-dione monooxygenase reductase component: MycrhN_2246.
3,4-Dihydroxy-9,10-secoandrosta-1,3,5(10)-triene-9,17-dione => 3-Hydroxy-5,9,17-trioxo-4,5:9,10-disecoandrosta-1(10),2-dien-4-oate. 3,4-Dihydroxy-9,10-secoandrosta-1,3,5(10)-triene-9,17-dione + Oxygen <=> 3-Hydroxy-5,9,17-trioxo-4,5:9,10-disecoandrosta-1(10),2-dien-4-oate (R04597, EC 1.13.11.25). Catalysed by 3,4-dihydroxy-9,10-secoandrosta-1,3,5(10)-triene-9,17-dione 4,5-dioxygenase: MycrhN_2245, MycrhN_4259.
3-Hydroxy-5,9,17-trioxo-4,5:9,10-disecoandrosta-1(10),2-dien-4-oate => 3-[(3aS,4S,7aS)-7a-Methyl-1,5-dioxo-octahydro-1H-inden-4-yl]propanoate. 3-Hydroxy-5,9,17-trioxo-4,5:9,10-disecoandrosta-1(10),2-dien-4-oate + H2O <=> 3-[(3aS,4S,7aS)-7a-Methyl-1,5-dioxo-octahydro-1H-inden-4-yl]propanoate + (2Z,4Z)-2-Hydroxyhexa-2,4-dienoate (R09883, EC 3.7.1.17). Catalysed by 4,5:9,10-diseco-3-hydroxy-5,9,17-trioxoandrosta-1(10),2-diene-4-oate hydrolase: MycrhN_2244.
3-[(3aS,4S,7aS)-7a-Methyl-1,5-dioxo-octahydro-1H-inden-4-yl]propanoate => 3-[(3aS,4S,7aS)-7a-Methyl-1,5-dioxo-octahydro-1H-inden-4-yl]propanoyl-CoA. ATP + 3-[(3aS,4S,7aS)-7a-Methyl-1,5-dioxo-octahydro-1H-inden-4-yl]propanoate + CoA <=> AMP + Diphosphate + 3-[(3aS,4S,7aS)-7a-Methyl-1,5-dioxo-octahydro-1H-inden-4-yl]propanoyl-CoA (R10769, EC 6.2.1.41). Catalysed by HIP---CoA ligase: MycrhN_2265, MycrhN_4054.
3-[(3aS,4S,7aS)-7a-Methyl-1,5-dioxo-octahydro-1H-inden-4-yl]propanoyl-CoA <=> 3-[(3aS,4S,5R,7aS)-5-Hydroxy-7a-methyl-1-oxooctahydro-1H-inden-4-yl]propanoyl-CoA (R13475, EC 1.1.-.-). Catalysed by hydroxylacyl dehydrogenase: MycrhN_2267.
3-[(3aS,4S,5R,7aS)-5-Hydroxy-7a-methyl-1-oxooctahydro-1H-inden-4-yl]propanoyl-CoA => (2E)-3-[(3aS,4S,5R,7aS)-5-Hydroxy-7a-methyl-1-oxooctahydro-1H-inden-4-yl]prop-2-enoyl-CoA. 3-[(3aS,4S,5R,7aS)-5-Hydroxy-7a-methyl-1-oxooctahydro-1H-inden-4-yl]propanoyl-CoA + Acceptor <=> (2E)-3-[(3aS,4S,5R,7aS)-5-Hydroxy-7a-methyl-1-oxooctahydro-1H-inden-4-yl]prop-2-enoyl-CoA + Reduced acceptor (R13476, EC 1.3.99.-). Catalysed by 5OH-HIP-CoA dehydrogenase: MycrhN_2262; 5OH-HIP-CoA dehydrogenase: MycrhN_2266.
(2E)-3-[(3aS,4S,5R,7aS)-5-Hydroxy-7a-methyl-1-oxooctahydro-1H-inden-4-yl]prop-2-enoyl-CoA => 3-[(3aS,4S,5R,7aS)-5-Hydroxy-7a-methyl-1-oxooctahydro-1H-inden-4-yl]-3-hydroxypropanoyl-CoA. (2E)-3-[(3aS,4S,5R,7aS)-5-Hydroxy-7a-methyl-1-oxooctahydro-1H-inden-4-yl]prop-2-enoyl-CoA + H2O <=> 3-[(3aS,4S,5R,7aS)-5-Hydroxy-7a-methyl-1-oxooctahydro-1H-inden-4-yl]-3-hydroxypropanoyl-CoA (R13477, EC 4.2.1.-). Catalysed by enoyl-CoA hydratase: MycrhN_6084, MycrhN_6216.
3-[(3aS,4S,5R,7aS)-5-Hydroxy-7a-methyl-1-oxooctahydro-1H-inden-4-yl]-3-hydroxypropanoyl-CoA <=> 3-[(3aS,4S,5R,7aS)-5-Hydroxy-7a-methyl-1-oxooctahydro-1H-inden-4-yl]-3-oxopropanoyl-CoA (R13478). Catalysed by 3-hydroxyl acyl-CoA dehydrogenase: MycrhN_2281.
3-[(3aS,4S,5R,7aS)-5-Hydroxy-7a-methyl-1-oxooctahydro-1H-inden-4-yl]-3-oxopropanoyl-CoA => Acetyl-CoA + (3aS,4S,5R,7aS)-5-Hydroxy-7a-methyl-1-oxooctahydro-1H-indene-4-carboxyl-CoA. 3-[(3aS,4S,5R,7aS)-5-Hydroxy-7a-methyl-1-oxooctahydro-1H-inden-4-yl]-3-oxopropanoyl-CoA + CoA <=> (3aS,4S,5R,7aS)-5-Hydroxy-7a-methyl-1-oxooctahydro-1H-indene-4-carboxyl-CoA + Acetyl-CoA (R13479, EC 2.3.1.16). Catalysed by acetyl-CoA acyltransferase: MycrhN_2269, MycrhN_2285, MycrhN_3371, MycrhN_3492, MycrhN_3593, MycrhN_3966, MycrhN_5420.
(3aS,4S,5R,7aS)-5-Hydroxy-7a-methyl-1-oxooctahydro-1H-indene-4-carboxyl-CoA <=> (7aS)-7a-Methyl-1,5-dioxo-2,3,5,6,7,7a-hexahydro-1H-indene-4-carboxyl-CoA (R13480). Catalysed by hydroxylacyl dehydrogenase: MycrhN_2267; acyl-CoA dehydrogenase: MycrhN_2276.
(7aS)-7a-Methyl-1,5-dioxo-2,3,5,6,7,7a-hexahydro-1H-indene-4-carboxyl-CoA => (3R)-2-(2-carboxyethyl)-3-methyl-6-oxocyclohex-1-ene-1-carboxyl-CoA. (7aS)-7a-Methyl-1,5-dioxo-2,3,5,6,7,7a-hexahydro-1H-indene-4-carboxyl-CoA + H2O <=> (3R)-2-(2-carboxyethyl)-3-methyl-6-oxocyclohex-1-ene-1-carboxyl-CoA (R13481, EC 4.1.-.-). Catalysed by HIEC-CoA hydrolase: MycrhN_2279.
(3R)-2-(2-carboxyethyl)-3-methyl-6-oxocyclohex-1-ene-1-carboxyl-CoA => 9-Carboxy-6-methyl-3,7-dioxononanoyl-CoA. (3R)-2-(2-carboxyethyl)-3-methyl-6-oxocyclohex-1-ene-1-carboxyl-CoA + H2O <=> 9-Carboxy-6-methyl-3,7-dioxononanoyl-CoA (R13482, EC 4.1.-.-). Catalysed by COCHEA-CoA hydrolase alpha subunit: MycrhN_2278; COCHEA-CoA hydrolase beta subunit: MycrhN_2277.
9-Carboxy-6-methyl-3,7-dioxononanoyl-CoA => Acetyl-CoA + 7-Carboxy-4-methyl-5-oxoheptanoyl-CoA. 9-Carboxy-6-methyl-3,7-dioxononanoyl-CoA + CoA <=> 7-Carboxy-4-methyl-5-oxoheptanoyl-CoA + Acetyl-CoA (R13483, EC 2.3.1.16). Catalysed by acetyl-CoA acyltransferase: MycrhN_2269, MycrhN_2285, MycrhN_3371, MycrhN_3492, MycrhN_3593, MycrhN_3966, MycrhN_5420.
7-Carboxy-4-methyl-5-oxoheptanoyl-CoA => (2E)-7-Carboxy-4-methyl-5-oxohept-2-enoyl-CoA. 7-Carboxy-4-methyl-5-oxoheptanoyl-CoA + Acceptor <=> (2E)-7-Carboxy-4-methyl-5-oxohept-2-enoyl-CoA + Reduced acceptor (R13484, EC 1.3.99.-). Catalysed by acyl-CoA dehydrogenase: MycrhN_2264; acyl-CoA dehydrogenase: MycrhN_2263.
(2E)-7-Carboxy-4-methyl-5-oxohept-2-enoyl-CoA => 7-Carboxy-3-hydroxy-4-methyl-5-oxoheptanoyl-CoA. (2E)-7-Carboxy-4-methyl-5-oxohept-2-enoyl-CoA + H2O <=> 7-Carboxy-3-hydroxy-4-methyl-5-oxoheptanoyl-CoA (R13485, EC 4.2.1.-). Catalysed by enoyl-CoA hydratase: MycrhN_2350, MycrhN_3950, MycrhN_4172, MycrhN_6171.
Delta4-Dafachronic acid => (25S)-3-Oxocholest-4-en-26-oyl-CoA. ATP + Delta4-Dafachronic acid + CoA <=> AMP + Diphosphate + (25S)-3-Oxocholest-4-en-26-oyl-CoA (R10770, EC 6.2.1.42). Catalysed by 3-oxocholest-4-en-26-oate---CoA ligase: MycrhN_2319, MycrhN_6046, MycrhN_6062.
(25S)-3-Oxocholest-4-en-26-oyl-CoA => 3-Oxocholest-4,24-dien-26-oyl-CoA. (25S)-3-Oxocholest-4-en-26-oyl-CoA + Acceptor <=> 3-Oxocholest-4,24-dien-26-oyl-CoA + Reduced acceptor (R13463, EC 1.3.99.-). Catalysed by 3-oxocholest-4-en-26-oyl-CoA dehydrogenase alpha subunit: MycrhN_0947, MycrhN_2332, MycrhN_6220; 3-oxocholest-4-en-26-oyl-CoA dehydrogenase beta subunit: MycrhN_2331, MycrhN_6223.
Cholest-4-en-3-one => (25R)-3-Oxocholest-4-en-26-oate. Cholest-4-en-3-one + 6 Reduced [2Fe-2S] ferredoxin + 3 Oxygen <=> (25R)-3-Oxocholest-4-en-26-oate + 6 Oxidized [2Fe-2S] ferredoxin + 4 H2O (R11361, EC 1.14.15.28). Catalysed by cholest-4-en-3-one 26-monooxygenase: MycrhN_2317.
(25R)-3-Oxocholest-4-en-26-oate => (25R)-3-Oxocholest-4-en-26-oyl-CoA. (25R)-3-Oxocholest-4-en-26-oate + ATP + CoA <=> (25R)-3-Oxocholest-4-en-26-oyl-CoA + AMP + Diphosphate (R13461, EC 6.2.1.42). Catalysed by 3-oxocholest-4-en-26-oate---CoA ligase: MycrhN_2319, MycrhN_6046, MycrhN_6062.
(25R)-3-Oxocholest-4-en-26-oyl-CoA <=> (25S)-3-Oxocholest-4-en-26-oyl-CoA (R13462, EC 5.1.99.4). Catalysed by alpha-methylacyl-CoA racemase: MycrhN_2612, MycrhN_3604.
Cholesterol => Cholest-4-en-3-one. Cholesterol + NAD+ <=> Cholest-4-en-3-one + NADH + H+ (R09920, EC 1.1.1.145, 5.3.3.1). Catalysed by 3beta-hydroxy-Delta5-steroid dehydrogenase / steroid Delta-isomerase: MycrhN_3550.
5-Androstene-3,17-dione <=> Androstenedione (R09955, EC 5.3.3.1). Catalysed by steroid Delta-isomerase: MycrhN_2310, MycrhN_2406, MycrhN_3525.
3,24-Dioxocholest-4-en-26-oyl-CoA => Propanoyl-CoA + 3-Oxochol-4-en-24-oyl-CoA. 3,24-Dioxocholest-4-en-26-oyl-CoA + CoA <=> 3-Oxochol-4-en-24-oyl-CoA + Propanoyl-CoA (R13467, EC 2.3.1.16). Catalysed by acetyl-CoA acyltransferase: MycrhN_2269, MycrhN_2285, MycrhN_3371, MycrhN_3492, MycrhN_3593, MycrhN_3966, MycrhN_5420.
3-Oxochol-4-en-24-oyl-CoA => 3-Oxochol-4,22-dien-24-oyl-CoA. 3-Oxochol-4-en-24-oyl-CoA + Acceptor <=> 3-Oxochol-4,22-dien-24-oyl-CoA + Reduced acceptor (R13468, EC 1.3.99.-). Catalysed by 3-oxochol-4-en-24-oyl-CoA dehydrogenase: MycrhN_2240.
3-Oxochol-4,22-dien-24-oyl-CoA => (22S)-Hydroxy-3-oxochol-4-en-24-oyl-CoA. 3-Oxochol-4,22-dien-24-oyl-CoA + H2O <=> (22S)-Hydroxy-3-oxochol-4-en-24-oyl-CoA (R13469). Catalysed by 3-oxochol-4,22-dien-24-oyl-CoA hydratase (S-form): MycrhN_2292.
(22S)-Hydroxy-3-oxochol-4-en-24-oyl-CoA => 3,22-Dioxochol-4-en-24-oyl-CoA. (22S)-Hydroxy-3-oxochol-4-en-24-oyl-CoA + NAD+ <=> 3,22-Dioxochol-4-en-24-oyl-CoA + NADH + H+ (R13470, EC 1.1.1.-). Catalysed by (22S)-hydroxy-3-oxochol-4-en-24-oyl-CoA dehydrogenase: MycrhN_2334.
3,22-Dioxochol-4-en-24-oyl-CoA => Acetyl-CoA + 3-Oxopregnene-20-carboxyl-CoA. 3,22-Dioxochol-4-en-24-oyl-CoA + CoA <=> 3-Oxopregnene-20-carboxyl-CoA + Acetyl-CoA (R13471, EC 2.3.1.16). Catalysed by acetyl-CoA acyltransferase: MycrhN_2269, MycrhN_2285, MycrhN_3371, MycrhN_3492, MycrhN_3593, MycrhN_3966, MycrhN_5420.
3-Oxopregnene-20-carboxyl-CoA => 3-Oxo-4,17-pregnadiene-20-carboxyl-CoA. 3-Oxopregnene-20-carboxyl-CoA + Acceptor <=> 3-Oxo-4,17-pregnadiene-20-carboxyl-CoA + Reduced acceptor (R13472). Catalysed by 3-oxo-4-pregnene-20-carboxyl-CoA dehydrogenase alpha subunit: MycrhN_2287; 3-oxo-4-pregnene-20-carboxyl-CoA dehydrogenase beta subunit: MycrhN_2288.
3-Oxo-4,17-pregnadiene-20-carboxyl-CoA => 17-Hydroxy-3-oxo-4-pregnene-20-carboxyl-CoA. 3-Oxo-4,17-pregnadiene-20-carboxyl-CoA + H2O <=> 17-Hydroxy-3-oxo-4-pregnene-20-carboxyl-CoA (R13473, EC 4.2.1.-). Catalysed by 3-oxo-4,17-pregnadiene-20-carboxyl-CoA hydratase alpha subunit: MycrhN_2289; 3-oxo-4,17-pregnadiene-20-carboxyl-CoA hydratase beta subunit: MycrhN_2290.
17-Hydroxy-3-oxo-4-pregnene-20-carboxyl-CoA => Propanoyl-CoA + Androstenedione. 17-Hydroxy-3-oxo-4-pregnene-20-carboxyl-CoA <=> Androstenedione + Propanoyl-CoA (R13474, EC 4.1.3.-). Catalysed by 17-hydroxy-3-oxo-4-pregnene-20-carboxyl-CoA lyase: MycrhN_2291.
